DTDP-L-rhamnose biosynthesis in Candidatus Erwinia dacicola

Class: Carbohydrate biosynthesis. Proteins placed by automatic annotation (unreviewed entries).

Member: dTDP-4-dehydrorhamnose 3,5-epimerase (EC 5.1.3.13). Genes: ACZ87_01503 (A0A1E7Z4V2)
  dTDP-4-dehydro-6-deoxy-alpha-D-glucose = dTDP-4-dehydro-beta-L-rhamnose [RHEA:16969]
Member: dTDP-4-dehydrorhamnose reductase (EC 1.1.1.133). Genes: ACZ87_01505 (A0A1E7Z4R6)
  dTDP-beta-L-rhamnose + NADP(+) = dTDP-4-dehydro-beta-L-rhamnose + NADPH + H(+) [RHEA:21796]
